MapMan bin: Cellular respiration > oxidative phosphorylation > NADH dehydrogenase complex > non-core modules > beta subcomplex > component NDUFB11/ESSS
Species: Arabidopsis thaliana
Database: MapMan bin assignment (MapMan store resource 532)
Identifier: 2.4.1.4.2.10
Parent bin: Cellular respiration > oxidative phosphorylation > NADH dehydrogenase complex > non-core modules > beta subcomplex

Genes assigned to this bin (2):
- AT2G42310 (ESSS subunit of NADH:ubiquinone oxidoreductase (complex I) protein)
- AT3G57785 (ESSS subunit of NADH:ubiquinone oxidoreductase (complex I) protein)
